A KEGG organism pathway
Organism: Bradyrhizobium oligotrophicum (Prokaryotes > Bacteria > Alphaproteobacteria > Bradyrhizobium)
Projected from a reference pathway through KEGG orthologs, so not all of it need apply to this organism.

Reactions
* L-Glutamate => L-Glutamyl 5-phosphate. ATP + L-Glutamate <=> ADP + L-Glutamyl 5-phosphate (R00239, EC 2.7.2.11). Catalysed by glutamate 5-kinase: S58_04380.
* L-Glutamyl 5-phosphate => L-Glutamate 5-semialdehyde. L-Glutamate 5-semialdehyde + Orthophosphate + NADP+ <=> L-Glutamyl 5-phosphate + NADPH + H+ (R03313, EC 1.2.1.41). Catalysed by glutamate-5-semialdehyde dehydrogenase: S58_04370.

This pathway is Carbapenem biosynthesis - Bradyrhizobium oligotrophicum.
KEGG pathway aol00332
Class: Metabolism > Biosynthesis of other secondary metabolites
